One subsystem of phaeogem Pleurocladia lacustris, a genome-scale metabolic model of Pleurocladia lacustris: 4 reactions and 7 genes.

1. GLDHase
   L-galactono-1,4-lactone + 2 an oxidized c-type cytochrome → L-ascorbate + 2 a reduced c-type cytochrome + 3 H+  (cytosol)
   Genes: (P_lacustris_contig453_10723_1) or (P_lacustris_contig448_10637_1)

2. GDP-mannose 3,5-epimerase
   GDP-α-D-mannose → GDP-β-L-galactose  (cytosol)
   Genes: (P_lacustris_contig11_824_1) or (P_lacustris_contig142_2931_1)

3. GDP-L-galactose phosphorylase
   GDP-β-L-galactose + phosphate → H+ + GDP + β-L-galactose 1-phosphate  (cytosol)
   Genes: P_lacustris_contig28_8190_1

4. RXNQT-4142
   β-L-galactose 1-phosphate + H2O → L-galactopyranose + phosphate  (cytosol)
   Genes: (P_lacustris_contig707_13698_1) or (P_lacustris_contig288_8319_1)

Subsystem: L-ascorbate biosynthesis I (L-galactose pathway)